Btnl2
Organism: Mus musculus (translated from human by orthology)
Evidence: text mining, prediction, high-throughput screens or automatic expansion of pathway diagrams; not curated as such by hand
Identifier: O70355
Protein name: Butyrophilin-like protein 2

Text-mined or predicted regulation:
Transcription factors without a cited paper, each regulates transcription of Btnl2: Ctcf [ENCODE-proximal, PAZAR, DoRothEA confidence D]; Egr1, Gata2, Hnf4a, Stat1 [PAZAR, DoRothEA confidence D]